Ubiquinone biosynthesis in SAR202 cluster bacterium JH1073

Genome GCA_029593915.1 (Chloroflexota); 4 of 9 orthologous groups present.

- UbiA, 4-hydroxybenzoate polyprenyltransferase (COG0382; EC 2.5.1.39): GKO48_06580 (WFG39296.1, 294 aa), GKO48_12025 (WFG40305.1, 337 aa)
  an all-trans-polyprenyl diphosphate + 4-hydroxybenzoate = a 4-hydroxy-3-(all-trans-polyprenyl)benzoate + diphosphate
- UbiD, 3-polyprenyl-4-hydroxybenzoate decarboxylase catalytic subunit (COG0043; EC 4.1.1.98): GKO48_06590 (WFG39298.1, 586 aa)
  a 4-hydroxy-3-(all-trans-polyprenyl)benzoate + H(+) = a 2-(all-trans-polyprenyl)phenol + CO2
- UbiX, 3-polyprenyl-4-hydroxybenzoate decarboxylase partner subunit (COG0163; EC 2.5.1.129): GKO48_06585 (WFG39297.1, 213 aa)
  dimethylallyl phosphate + FMNH2 = prenylated FMNH2 + phosphate
- UbiG, 2-polyprenyl-6-hydroxyphenol methylase (COG2227; EC 2.1.1.222): GKO48_00130 (WFG38084.1, 282 aa), GKO48_04115 (WFG38828.1, 244 aa), GKO48_08035 (WFG39568.1, 257 aa), GKO48_08785 (WFG39708.1, 294 aa), GKO48_13695 (WFG40609.1, 279 aa)
  a 3-(all-trans-polyprenyl)benzene-1,2-diol + S-adenosyl-L-methionine = a 2-methoxy-6-(all-trans-polyprenyl)phenol + S-adenosyl-L-homocysteine + H(+)
Not found in this genome: UbiC (COG3161), UbiH (COG0654), AarF (COG0661), COQ7 (COG2941), COQ4 (COG5031)
